Nitrogen metabolism in Venustampulla echinocandica

Class: Energy metabolism. Proteins placed by automatic annotation (unreviewed entries).

Member: glutamate synthase (NADH) (EC 1.4.1.14). Genes: BP5553_02621 (A0A370TRZ4)
  2 L-glutamate + NAD(+) = L-glutamine + 2-oxoglutarate + NADH + H(+) [RHEA:13753]
